Organism: Rattus norvegicus

Receptors in cell-cell communication lists:
Fcer2: listed by ConnectomeDB2025; inferred from the human pair; PMID 1386409

Ligand: Cr2